One subsystem of EMBL GEMs Stenotrophomonas nitritireducens 2001, a genome-scale metabolic model of Stenotrophomonas nitritireducens 2001: 5 reactions and 8 genes.
The model file names no subsystems; reactions are grouped by the subsystem or pathway that their identifiers have in BiGG, VMH, KEGG or MetaCyc, so a group may be only a fragment of its pathway.

1. Methylglyoxal synthase, EC 4.2.3.3
   Dihydroxyacetone phosphate => Methylglyoxal + Phosphate  (cytosol)
   Genes: WP_062170162.1 or WP_062170922.1 (can also be spontaneous)

2. Aldose reductase (methylglyoxal), EC 1.1.1.-
   H+ + Methylglyoxal + NADPH => Acetol + NADP+  (cytosol)
   Genes: WP_062169197.1 or WP_062171180.1

3. D-Lactaldehyde:NAD+ 1-oxidoreductase, EC 1.1.1.79
   H+ + Methylglyoxal + NADH => D-Lactaldehyde + NAD+  (cytosol)

4. Lactoylglutathione lyase, EC 4.4.1.5
   Reduced glutathione + Methylglyoxal => (R)-S-Lactoylglutathione  (cytosol)
   Genes: WP_062166995.1 or WP_062168309.1

5. Hydroxyacylglutathione hydrolase, EC 3.1.2.6
   H2O + (R)-S-Lactoylglutathione => Reduced glutathione + H+ + D-Lactate  (cytosol)
   Genes: WP_062168680.1 or WP_062168927.1

Genes: WP_062169197.1, WP_062171180.1, WP_062168680.1, WP_062168927.1, WP_062166995.1, WP_062168309.1, WP_062170162.1, WP_062170922.1

Subsystem: Methylglyoxal Metabolism